Nucleotide Metabolism in Devosia limi DSM 17137
Subsystem of EMBL GEMs Devosia limi DSM 17137, a genome-scale metabolic model of Devosia limi DSM 17137. It holds 3 reactions and 3 genes.
The model file names no subsystems; reactions are grouped by the subsystem or pathway that their identifiers have in BiGG, VMH, KEGG or MetaCyc, so a group may be only a fragment of its pathway.

1. Adenylate kinase (Inorganic triphosphate) (ADK2), EC 2.7.4.3
   AMP + Inorganic triphosphate <=> ADP + Diphosphate  (cytosol)
   Genes: WP_046136758.1

2. CTP synthase  NH3 (CTPS1), EC 6.3.4.2
   ATP + Ammonium + UTP => ADP + CTP + 2 H+ + Phosphate  (cytosol)
   Genes: WP_046136014.1

3. 5-Methylcytosine aminohydrolase (MCSNAH), EC 3.5.4.1
   H+ + H2O + 5-Methylcytosine <=> Ammonium + Thymine  (cytosol)
   Genes: WP_046135492.1

Genes: WP_046136758.1, WP_046136014.1, WP_046135492.1